Organism: Zea mays
Source: MapMan bin assignment (MapMan store resource 537)

Genes assigned to this bin (1):
- LOC100280513 (uncharacterized LOC100280513)

MapMan bin: Coenzyme metabolism > FMN/FAD biosynthesis > riboflavin kinase
Identifier: 7.10.9
Parent bin: Coenzyme metabolism > FMN/FAD biosynthesis
